Ethanolamine degradation in Exilibacterium tricleocarpae

Class: Amine and polyamine degradation. Proteins placed by automatic annotation (unreviewed entries).

Member: ethanolamine ammonia-lyase (EC 4.3.1.7). Genes: eutB (FKG94_08430, A0A545TV83), eutC (FKG94_08435, A0A545TV86)
  ethanolamine = acetaldehyde + NH4(+) [RHEA:15313]
